A KEGG organism pathway
Organism: Nocardia gipuzkoensis (Prokaryotes > Bacteria > Actinomycetota > Nocardia)
Derived from the reference map by orthology, which does not show that the pathway is active here.
Only part of this genome's gene assignments is listed here.

[Reactions]
* 1,2-Dichloroethane => 2-Chloroethanol. 1,2-Dichloroethane + H2O <=> 2-Chloroethanol + Hydrochloric acid (R05284, EC 3.8.1.5). Catalysed by haloalkane dehalogenase: LTT66_05795, LTT66_31355.
* Chloroacetaldehyde => Chloroacetic acid. Chloroacetaldehyde + NAD+ + H2O <=> Chloroacetic acid + NADH + H+ (R05286, EC 1.2.1.3). Catalysed by aldehyde dehydrogenase (NAD+): LTT66_10680, LTT66_27600, LTT66_27835, LTT66_35110.
* Chloroacetic acid => Glycolate. Chloroacetic acid + H2O <=> Glycolate + Hydrochloric acid (R05287, EC 3.8.1.3). Catalysed by haloacetate dehalogenase: LTT66_12725, LTT66_31215.
* trans-1,3-Dichloropropene => trans-3-Chloro-2-propene-1-ol. trans-1,3-Dichloropropene + H2O <=> trans-3-Chloro-2-propene-1-ol + Hydrochloric acid (R05367, EC 3.8.1.5). Catalysed by haloalkane dehalogenase: LTT66_05795, LTT66_31355.
* trans-3-Chloro-2-propene-1-ol => trans-3-Chloroallyl aldehyde. trans-3-Chloro-2-propene-1-ol + NAD+ <=> trans-3-Chloroallyl aldehyde + NADH + H+ (R05233, EC 1.1.1.1). Catalysed by S-(hydroxymethyl)glutathione dehydrogenase / alcohol dehydrogenase: LTT66_03425; alcohol dehydrogenase, propanol-preferring: LTT66_20670, LTT66_36100.
* trans-3-Chloroallyl aldehyde => trans-3-Chloroacrylic acid. trans-3-Chloroallyl aldehyde + H2O <=> trans-3-Chloroacrylic acid + 2 H+ (R05237, EC 1.2.1.3). Catalysed by aldehyde dehydrogenase (NAD+): LTT66_10680, LTT66_27600, LTT66_27835, LTT66_35110.
* cis-1,3-Dichloropropene => cis-3-Chloro-2-propene-1-ol. cis-1,3-Dichloropropene + H2O <=> cis-3-Chloro-2-propene-1-ol + Hydrochloric acid (R05368, EC 3.8.1.5). Catalysed by haloalkane dehalogenase: LTT66_05795, LTT66_31355.
* cis-3-Chloro-2-propene-1-ol => cis-3-Chloroallyl aldehyde. cis-3-Chloro-2-propene-1-ol + NAD+ <=> cis-3-Chloroallyl aldehyde + NADH + H+ (R05234, EC 1.1.1.1). Catalysed by S-(hydroxymethyl)glutathione dehydrogenase / alcohol dehydrogenase: LTT66_03425; alcohol dehydrogenase, propanol-preferring: LTT66_20670, LTT66_36100.
* cis-3-Chloroallyl aldehyde => cis-3-Chloroacrylic acid. cis-3-Chloroallyl aldehyde + H2O <=> cis-3-Chloroacrylic acid + 2 H+ (R05238, EC 1.2.1.3). Catalysed by aldehyde dehydrogenase (NAD+): LTT66_10680, LTT66_27600, LTT66_27835, LTT66_35110.

The pathway described above: Chloroalkane and chloroalkene degradation - Nocardia gipuzkoensis
KEGG pathway ngp00625
Class: Metabolism > Xenobiotics biodegradation and metabolism
